A KEGG organism pathway
Organism: Trametes versicolor (Eukaryotes > Fungi > Basidiomycetes > Agaricomycetes)
Genes are placed on KEGG's reference pathway by orthology. The organism may not use every step.
Only part of this genome's gene assignments is listed here.

Reactions:
L-Cysteate => Taurine. L-Cysteate <=> Taurine + CO2 (R01682, EC 4.1.1.15). Catalysed by glutamate decarboxylase: TRAVEDRAFT_70933, TRAVEDRAFT_73497.
L-Glutamate => 2-Oxoglutarate. L-Glutamate + NAD+ + H2O <=> 2-Oxoglutarate + Ammonia + NADH + H+ (R00243, EC 1.4.1.2). Catalysed by glutamate dehydrogenase: TRAVEDRAFT_156153.
Taurine => 5-L-Glutamyl-taurine. (5-L-Glutamyl)-peptide + Taurine <=> Peptide + 5-L-Glutamyl-taurine (R01687, EC 2.3.2.2). Catalysed by gamma-glutamyltranspeptidase / glutathione hydrolase / leukotriene-C4 hydrolase: TRAVEDRAFT_142402.
3-Sulfino-L-alanine => Hypotaurine. 3-Sulfino-L-alanine <=> Hypotaurine + CO2 (R02466, EC 4.1.1.15). Catalysed by glutamate decarboxylase: TRAVEDRAFT_70933, TRAVEDRAFT_73497.

The pathway described above: Taurine and hypotaurine metabolism - Trametes versicolor
KEGG pathway tvs00430
Class: Metabolism > Metabolism of other amino acids
